MapMan bin: Protein biosynthesis > ribosome biogenesis > large ribosomal subunit (LSU) > LSU proteome > component RPL17
Species: Solanum lycopersicum
Database: MapMan bin assignment (PLAZA 5.0)
Identifier: 17.1.2.1.17
Parent bin: Protein biosynthesis > ribosome biogenesis > large ribosomal subunit (LSU) > LSU proteome

Genes assigned to this bin (3):
- Solyc06g071880.4
- LOC101264811 (large ribosomal subunit protein uL22y)
- Solyc06g071870.3
